# Exopolysaccharide biosynthesis - Brucella suis 1330
KEGG pathway bsi00543
Organism: Brucella suis 1330 (Prokaryotes > Bacteria > Alphaproteobacteria > Brucella)
Genes are placed on KEGG's reference pathway by orthology. The organism may not use every step.
Class: Metabolism > Glycan biosynthesis and metabolism

Extracellular polysaccharides or exopolysaccharides (EPS) are diverse macromolecules synthesized by microorganisms and secreted into the surrounding environment. Major parts of biofilms for bacterial communities are formed by exopolysaccharides, such as colonic acid, alginate, Psl polysaccharide, poly-N-acetyl-glucosamine and vibrio polysaccharide. Other examples of EPSs include amylovoran and stewartan in plant-pathogenic bacteria, as well as industrially used xanthan.

Genes
  BS1330_II0421: acetyltransferase [K03818; EC 2.3.1.-]
  BS1330_II0425: undecaprenyl-phosphate alpha-N-acetylglucosaminyltransferase, putative [K02851; EC 2.7.8.33, 2.7.8.35]
  cysE (BS1330_I1258): serine acetyltransferase [K00640; EC 2.3.1.30]
